EMBL GEMs Corynebacterium pilosum DSM 20521: Tyrosine, Tryptophan, and Phenylalanine Metabolism
Organism: Corynebacterium pilosum DSM 20521
20 reactions and 18 genes.
The model file names no subsystems; reactions are grouped by the subsystem or pathway that their identifiers have in BiGG, VMH, KEGG or MetaCyc, so a group may be only a fragment of its pathway.

1. 3-deoxy-D-arabino-heptulosonate 7-phosphate synthetase (DDPA), EC 2.5.1.54
   D-Erythrose 4-phosphate + H2O + Phosphoenolpyruvate -> 2-Dehydro-3-deoxy-D-arabino-heptonate 7-phosphate + Phosphate  (cytosol)
   Genes: WP_026254203.1 or WP_026254352.1

2. 3-dehydroquinate synthase (DHQS), EC 4.2.3.4
   2-Dehydro-3-deoxy-D-arabino-heptonate 7-phosphate -> 3-Dehydroquinate + Phosphate  (cytosol)

3. 3-dehydroquinate dehydratase, irreversible (DHQTi), EC 4.2.1.10
   3-Dehydroquinate -> 3-Dehydroshikimate + H2O  (cytosol)

4. Shikimate dehydrogenase (SHK3Dr), EC 1.1.1.282
   3-Dehydroshikimate + H+ + NADPH <-> NADP+ + Shikimate  (cytosol)
   Genes: WP_018582054.1

5. Shikimate kinase (SHKK), EC 2.7.1.71
   ATP + Shikimate -> ADP + H+ + Shikimate 5-phosphate  (cytosol)
   Genes: WP_018582051.1

6. 3-phosphoshikimate 1-carboxyvinyltransferase (PSCVT), EC 2.5.1.19
   Phosphoenolpyruvate + Shikimate 5-phosphate <-> 5-O-(1-Carboxyvinyl)-3-phosphoshikimate + Phosphate  (cytosol)
   Genes: WP_026254324.1

7. Chorismate synthase (CHORS), EC 4.2.3.5
   5-O-(1-Carboxyvinyl)-3-phosphoshikimate -> Chorismate + Phosphate  (cytosol)
   Genes: WP_018582052.1

8. Anthranilate synthase (ANS), EC 4.1.3.27
   Chorismate + L-Glutamine -> Anthranilate + L-Glutamate + H+ + Pyruvate  (cytosol)
   Genes: WP_018582647.1 and WP_018582649.1

9. Anthranilate phosphoribosyltransferase (ANPRT), EC 2.4.2.18
   Anthranilate + 5-Phospho-alpha-D-ribose 1-diphosphate -> Diphosphate + N-(5-Phospho-D-ribosyl)anthranilate  (cytosol)
   Genes: WP_018582649.1

10. Phosphoribosylanthranilate isomerase (irreversible) (PRAIi), EC 5.3.1.24
   N-(5-Phospho-D-ribosyl)anthranilate -> 1-(2-Carboxyphenylamino)-1-deoxy-D-ribulose 5-phosphate  (cytosol)
   Genes: WP_018580564.1 or WP_026254494.1

11. Indole-3-glycerol-phosphate synthase (IGPS), EC 4.1.1.48
   1-(2-Carboxyphenylamino)-1-deoxy-D-ribulose 5-phosphate + H+ -> C'-(3-Indolyl)-glycerol 3-phosphate + CO2 + H2O  (cytosol)
   Genes: WP_018580559.1 or WP_026254494.1

12. Tryptophan synthase (indoleglycerol phosphate) (TRPS1), EC 4.2.1.20
   C'-(3-Indolyl)-glycerol 3-phosphate + L-Serine -> Glyceraldehyde 3-phosphate + H2O + L-Tryptophan  (cytosol)
   Genes: WP_018582651.1 and WP_018582652.1

13. Tryptophanase (L-tryptophan) (TRPAS2), EC 4.1.99.1
   H2O + L-Tryptophan <-> Indole + Ammonium + Pyruvate  (cytosol)
   Genes: WP_018581739.1

14. Tryptophan synthase (indole) (TRPS2), EC 4.2.1.20
   Indole + L-Serine -> H2O + L-Tryptophan  (cytosol)
   Genes: WP_018582614.1 or (WP_018582651.1 and WP_018582652.1)

15. Tryptophan synthase (indoleglycerol phosphate) (TRPS3), EC 4.2.1.20
   C'-(3-Indolyl)-glycerol 3-phosphate -> Glyceraldehyde 3-phosphate + Indole  (cytosol)
   Genes: WP_018582651.1 and WP_018582652.1

16. Phenylalanine transaminase (PHETA1), EC 2.6.1.9
   2-Oxoglutarate + L-Phenylalanine <-> L-Glutamate + Phenylpyruvate  (cytosol)
   Genes: WP_018580930.1

17. Tyrosine transaminase (TYRTA), EC 2.6.1.1, 2.6.1.5, 2.6.1.57
   2-Oxoglutarate + L-Tyrosine <-> 3-(4-Hydroxyphenyl)pyruvate + L-Glutamate  (cytosol)
   Genes: WP_018580930.1

18. Chorismate mutase (CHORM), EC 5.4.99.5
   Chorismate -> Prephenate  (cytosol)

19. Prephenate dehydrogenase (PPND), EC 1.3.1.12
   NAD+ + Prephenate -> 3-(4-Hydroxyphenyl)pyruvate + CO2 + NADH  (cytosol)
   Genes: WP_026254295.1

20. Prephenate dehydratase (PPNDH), EC 4.2.1.91
   H+ + Prephenate -> CO2 + H2O + Phenylpyruvate  (cytosol)
   Genes: WP_018582353.1

Genes: WP_018582649.1, WP_018582647.1, WP_018582052.1, WP_026254203.1, WP_026254352.1, WP_018580559.1, WP_026254494.1, WP_018580930.1, WP_026254295.1, WP_018582353.1, WP_018580564.1, WP_026254324.1, WP_018582054.1, WP_018582051.1, WP_018581739.1, WP_018582651.1, WP_018582652.1, WP_018582614.1